L-isoleucine biosynthesis in Neoasaia chiangmaiensis

Class: Amino-acid biosynthesis. Proteins placed by automatic annotation (unreviewed entries).

Sub-pathway: L-isoleucine from 2-oxobutanoate
Step 1 of 4: acetolactate synthase (EC 2.2.1.6). Genes: A0U93_13395 (A0A1U9KSP8), A0U93_13400 (A0A1U9KSW2)
  2 pyruvate + H(+) = (2S)-2-acetolactate + CO2 [RHEA:25249]
Step 2 of 4: ketol-acid reductoisomerase (NADP(+)) (EC 1.1.1.86); ketol-acid reductoisomerase [NAD(P)(+)] (EC 1.1.1.383). Genes: ilvC (A0U93_13405, A0A1U9KSD9)
  (2R)-2,3-dihydroxy-3-methylbutanoate + NADP(+) = (2S)-2-acetolactate + NADPH + H(+) [RHEA:22068]
  (2R,3R)-2,3-dihydroxy-3-methylpentanoate + NADP(+) = (S)-2-ethyl-2-hydroxy-3-oxobutanoate + NADPH + H(+) [RHEA:13493]
Step 3 of 4: dihydroxy-acid dehydratase (EC 4.2.1.9). Genes: ilvD (A0U93_02275, A0A1U9KME2)
  (2R)-2,3-dihydroxy-3-methylbutanoate = 3-methyl-2-oxobutanoate + H2O [RHEA:24809]
  (2R,3R)-2,3-dihydroxy-3-methylpentanoate = (S)-3-methyl-2-oxopentanoate + H2O [RHEA:27694]
Step 4 of 4: branched-chain-amino-acid transaminase (EC 2.6.1.42). Genes: A0U93_12930 (A0A1U9KS11)
  L-leucine + 2-oxoglutarate = 4-methyl-2-oxopentanoate + L-glutamate [RHEA:18321]
  L-isoleucine + 2-oxoglutarate = (S)-3-methyl-2-oxopentanoate + L-glutamate [RHEA:24801]
  L-valine + 2-oxoglutarate = 3-methyl-2-oxobutanoate + L-glutamate [RHEA:24813]
